Organism: Physcomitrium patens
Source: MapMan bin assignment (MapMan store resource 542)

Genes assigned to this bin (1):
- pp3c6_16710v3.1

MapMan bin: Protein translocation > chloroplast > inner envelope Sec2 post-import insertion system > component SecE2
Identifier: 23.1.4.3
Parent bin: Protein translocation > chloroplast > inner envelope Sec2 post-import insertion system
